Clusters of the STRING functional association network
Organism: Brenneria goodwinii

Mixed, incl. Hydrolase activity, hydrolyzing O-glycosyl compounds, and SGNH hydrolase superfamily: CPR14266.1, CPR14267.1, CPR14268.1, CPR14487.1, CPR14488.1, CPR15764.1, CPR15766.1, CPR15769.1, CPR16081.1, CPR17070.1, CPR17853.1, CPR19864.1
Mixed, incl. Cellulose binding, and SGNH hydrolase superfamily: CPR14266.1, CPR14267.1, CPR14268.1, CPR16081.1, CPR17070.1, CPR17853.1, CPR19864.1
Uncharacterised conserved protein UCP014753, and Glycosyl Hydrolase Family 88: CPR19886.1, CPR19887.1, CPR19888.1, CPR19890.1, CPR19892.1
Beta-lactamase, and POTRA domain: CPR19974.1, CPR19976.1, CPR19978.1, CPR19981.1, CPR19983.1
Mostly uncharacterized, incl. Toxin CcdB, and Cholinesterase activity: CPR14542.1, CPR14543.1, CPR14545.1, CPR14546.1, CPR14547.1, CPR14548.1, CPR19643.1, CPR19644.1, CPR19646.1, CPR20131.1, CPR20133.1
Mixed, incl. Toxin CcdB, and Cholinesterase activity: CPR14542.1, CPR14543.1, CPR14545.1, CPR14546.1, CPR14547.1, CPR14548.1
Mixed, incl. Phosphotransferase enzyme family, and Carboxylic ester hydrolase activity: CPR19643.1, CPR19644.1, CPR19646.1, CPR20131.1, CPR20133.1
Mixed, incl. NusB family, and TRAM domain: miaB, thiI, prmA, rsmB, CPR16804.1, rlmN
Mixed, incl. Haloacid dehalogenase-like hydrolase, and DUF218 domain: CPR15520.1, CPR17617.1, CPR17619.1, CPR17621.1, CPR19648.1, CPR19650.1, CPR19651.1, CPR19653.1
Mostly uncharacterized, incl. Adhesion of symbiont to host, and Macro domain-like: CPR14622.1, CPR14624.1, CPR14625.1, CPR14626.1, CPR14627.1, CPR17832.1, CPR20593.1, CPR20595.1, CPR20597.1, CPR20599.1, CPR20600.1, CPR20602.1, CPR20604.1, CPR20606.1, CPR20608.1, CPR20609.1, CPR20611.1, CPR20617.1, CPR20618.1, CPR20620.1, CPR20622.1, CPR20624.1, CPR20626.1, CPR20628.1, CPR20861.1, CPR20863.1, CPR20867.1, CPR20871.1, CPR20872.1, CPR20874.1
Mostly uncharacterized, incl. Adhesion of symbiont to host, and Lysozyme activity: CPR20593.1, CPR20595.1, CPR20597.1, CPR20599.1, CPR20600.1, CPR20602.1, CPR20604.1, CPR20606.1, CPR20608.1, CPR20609.1, CPR20611.1, CPR20617.1, CPR20618.1, CPR20620.1, CPR20622.1, CPR20624.1, CPR20626.1, CPR20628.1
Mixed, incl. Adhesion of symbiont to host, and Lysozyme activity: CPR20593.1, CPR20595.1, CPR20597.1, CPR20599.1, CPR20600.1, CPR20602.1, CPR20604.1, CPR20606.1, CPR20608.1, CPR20609.1, CPR20611.1
Mixed, incl. Adhesion of symbiont to host, and Transducer: CPR20595.1, CPR20597.1, CPR20599.1, CPR20600.1, CPR20602.1
Uncharacterized: CPR20617.1, CPR20618.1, CPR20620.1, CPR20622.1, CPR20624.1
Mostly uncharacterized, incl. Macro domain-like, and Cell-cell adhesion: CPR14622.1, CPR14624.1, CPR14625.1, CPR14626.1, CPR14627.1, CPR17832.1, CPR20861.1, CPR20863.1, CPR20867.1, CPR20871.1, CPR20872.1, CPR20874.1
Mixed, incl. Cell-cell adhesion, and Transcription regulator HTH, AsnC-type, conserved site: CPR17832.1, CPR20861.1, CPR20863.1, CPR20867.1, CPR20871.1, CPR20872.1, CPR20874.1
Mixed, incl. Macro domain-like: CPR14622.1, CPR14624.1, CPR14625.1, CPR14626.1, CPR14627.1
Mostly uncharacterized, incl. Toxin-antitoxin system, RelE/ParE toxin domain superfamily, and C-type lectin fold: CPR13624.1, CPR13625.1, CPR13626.1, CPR13627.1, CPR14084.1, CPR14085.1, CPR14086.1, CPR14110.1, CPR14111.1, CPR14112.1, CPR14251.1, CPR14252.1, CPR14253.1, CPR14254.1, CPR14255.1, CPR14264.1, CPR14533.1, CPR14534.1, CPR14535.1, CPR14536.1, CPR14537.1, CPR14538.1, CPR14539.1, CPR14540.1, CPR14700.1, CPR14702.1, CPR14703.1, CPR14705.1, CPR14752.1, CPR15184.1, CPR15503.1, CPR15505.1, CPR15507.1, CPR15508.1, CPR15510.1, CPR15511.1, CPR15513.1, CPR15514.1, CPR15600.1, CPR15731.1, CPR15733.1, CPR15735.1, CPR16056.1, CPR16057.1, CPR16211.1, CPR16642.1, CPR16644.1, CPR16737.1, CPR16738.1, CPR16740.1, CPR16964.1, CPR17272.1, CPR17591.1, CPR17593.1, CPR20135.1, CPR20613.1, CPR20615.1, CPR20657.1, CPR20658.1
Mostly uncharacterized, incl. C-type lectin fold, and Toxin-antitoxin system, RelE/ParE toxin family: CPR13624.1, CPR14084.1, CPR14085.1, CPR14086.1, CPR14110.1, CPR14111.1, CPR14112.1, CPR14251.1, CPR14252.1, CPR14533.1, CPR14534.1, CPR14535.1, CPR14536.1, CPR14537.1, CPR14538.1, CPR14539.1, CPR14540.1, CPR14700.1, CPR14702.1, CPR14703.1, CPR14705.1, CPR15503.1, CPR15505.1, CPR15507.1, CPR15508.1, CPR15510.1, CPR15511.1, CPR15513.1, CPR15514.1, CPR15600.1, CPR15731.1, CPR15733.1, CPR15735.1, CPR16056.1, CPR16057.1, CPR16211.1, CPR16642.1, CPR16644.1, CPR16737.1, CPR16738.1, CPR16740.1, CPR17272.1, CPR17591.1, CPR17593.1, CPR20135.1
Mixed, incl. Toxin-antitoxin system, RelE/ParE toxin family, and Nucleotidyl transferase AbiEii toxin, Type IV TA system: CPR13624.1, CPR14084.1, CPR14085.1, CPR14086.1, CPR14110.1, CPR14111.1, CPR14112.1, CPR14251.1, CPR14252.1, CPR14533.1, CPR14534.1, CPR14535.1, CPR14536.1, CPR14537.1, CPR14538.1, CPR14539.1, CPR14540.1, CPR14700.1, CPR14702.1, CPR14703.1, CPR14705.1, CPR15600.1, CPR15731.1, CPR15733.1, CPR15735.1, CPR16211.1, CPR16642.1, CPR16644.1, CPR16737.1, CPR16738.1, CPR16740.1, CPR17272.1, CPR17591.1, CPR17593.1, CPR20135.1
Mixed, incl. Nucleotidyl transferase AbiEii toxin, Type IV TA system, and DNA modification: CPR14084.1, CPR14085.1, CPR14086.1, CPR14110.1, CPR14111.1, CPR14112.1, CPR14251.1, CPR14252.1, CPR14533.1, CPR14534.1, CPR14535.1, CPR14536.1, CPR14537.1, CPR14538.1, CPR14539.1, CPR14540.1, CPR15600.1, CPR16211.1, CPR17272.1, CPR17591.1, CPR17593.1, CPR20135.1
Mixed, incl. Nucleotidyl transferase AbiEii toxin, Type IV TA system, and DNA modification: CPR14110.1, CPR14111.1, CPR14112.1, CPR14251.1, CPR14252.1, CPR14535.1, CPR14536.1, CPR14537.1, CPR14538.1, CPR14539.1, CPR14540.1, CPR15600.1, CPR16211.1, CPR17272.1, CPR17591.1, CPR17593.1
Nucleotidyl transferase AbiEii toxin, Type IV TA system, and Toxin-antitoxin complex: CPR14110.1, CPR14111.1, CPR14538.1, CPR14539.1, CPR14540.1, CPR16211.1, CPR17272.1
Mixed, incl. DNA restriction-modification system, and DNA alkylation: CPR14535.1, CPR14536.1, CPR14537.1, CPR15600.1, CPR17591.1, CPR17593.1
Mixed, incl. HemN, C-terminal, and Alanine racemase, N-terminal: CPR17236.1, CPR17238.1, CPR17240.1, CPR17242.1, CPR17246.1
Mixed, incl. Toxin-antitoxin system, RelE/ParE toxin family, and Ribbon-helix-helix: CPR13624.1, CPR14700.1, CPR14702.1, CPR14703.1, CPR14705.1, CPR15731.1, CPR15733.1, CPR15735.1, CPR16642.1, CPR16644.1, CPR16737.1, CPR16738.1, CPR16740.1
Toxin-antitoxin system, RelE/ParE toxin family, and Antitoxin ParD superfamily: CPR13624.1, CPR14702.1, CPR15731.1, CPR16642.1, CPR16644.1, CPR16737.1, CPR16738.1
C-type lectin fold, and Transcription regulator HTH, AsnC-type, conserved site: CPR15505.1, CPR15507.1, CPR15508.1, CPR15510.1, CPR15511.1, CPR15513.1, CPR15514.1
Mixed, incl. SNARE associated Golgi protein, and Toxin-antitoxin complex: CPR13625.1, CPR13626.1, CPR13627.1, CPR14253.1, CPR14254.1, CPR14255.1, CPR14264.1, CPR14752.1, CPR15184.1, CPR16964.1, CPR20613.1, CPR20615.1, CPR20657.1, CPR20658.1
Toxin-antitoxin complex, and YefM-like superfamily: CPR14253.1, CPR14254.1, CPR14255.1, CPR14264.1, CPR15184.1
SNARE associated Golgi protein, and DDE transposase retroviral integrase sub-family: CPR13626.1, CPR13627.1, CPR14752.1, CPR16964.1, CPR20657.1, CPR20658.1
Mixed, incl. Winged helix-turn-helix DNA-binding, and Cro/C1-type helix-turn-helix domain: CPR14080.1, CPR14081.1, CPR14398.1, CPR16672.1, CPR16674.1, CPR16676.1, CPR16678.1, CPR17350.1, CPR17568.1, CPR17571.1, CPR17929.1, CPR17931.1, CPR17933.1, CPR17935.1
Mixed, incl. Glutamine amidotransferases class-II, and Transporter associated domain: CPR14398.1, CPR16672.1, CPR16674.1, CPR16676.1, CPR16678.1, CPR17350.1, CPR17568.1, CPR17571.1
Mixed, incl. Integrase, catalytic core, and Transposase activity: CPR13621.1, CPR13622.1, CPR14544.1, CPR14647.1, CPR14649.1, CPR14650.1, CPR14652.1, CPR14653.1, CPR14706.1, CPR14708.1, CPR14710.1, CPR14712.1, CPR14713.1, CPR14715.1, CPR15334.1, CPR15592.1, CPR16638.1, CPR16640.1, CPR17359.1, CPR18253.1, CPR18255.1, CPR18926.1, CPR18928.1, CPR18929.1, CPR18931.1, CPR18933.1, CPR18935.1, CPR18937.1, CPR20432.1
Mixed, incl. Integrase, catalytic core, and Transposase IS3/IS911family: CPR13621.1, CPR13622.1, CPR14544.1, CPR14706.1, CPR14708.1, CPR14710.1, CPR14712.1, CPR14713.1, CPR14715.1, CPR15334.1, CPR16638.1, CPR16640.1, CPR17359.1, CPR18926.1, CPR18928.1, CPR18929.1, CPR18931.1, CPR18933.1, CPR18935.1, CPR18937.1, CPR20432.1
Mixed, incl. Integrase, catalytic core, and Transposase: CPR13621.1, CPR13622.1, CPR14544.1, CPR14706.1, CPR14708.1, CPR14710.1, CPR14712.1, CPR14713.1, CPR14715.1, CPR16638.1, CPR16640.1, CPR20432.1
Integrase, catalytic core, and Transposase: CPR14544.1, CPR14706.1, CPR14708.1, CPR14710.1, CPR14715.1, CPR16638.1, CPR16640.1
DDE transposase retroviral integrase sub-family: CPR15334.1, CPR17359.1, CPR18926.1, CPR18928.1, CPR18929.1
Mixed, incl. RutC-like superfamily, and Proteasome subunit: CPR14647.1, CPR14649.1, CPR14650.1, CPR14652.1, CPR14653.1, CPR15592.1
Mixed, incl. Regulation of cell shape, and Cytokinesis: rsfS, rlmH, mrdA, mrdB, rlpA, CPR13767.1, AmiC, CPR14467.1, CPR14802.1, mtgA, CPR14805.1, murA, pmbA, tldD, CPR14883.1, CPR14884.1, CPR14886.1, CPR14888.1, CPR14889.1, CPR14891.1, CPR14893.1, murB, ftsE, ftsX, MrcA, CPR16544.1, CPR16778.1, mpl, CPR17024.1, mraZ, rsmH, ftsL, ftsI, murE, murF, mraY, murD, ftsW, murG, murC, ddl, ftsQ, ftsA, ftsZ, uppP, ftsB, MltD, MrcB, mltF, CPR19519.1, minC, CPR20368.1, minE, CPR20938.1
